MapMan bin: Carbohydrate metabolism > plastidial glycolysis
Species: Avicennia marina
Database: MapMan bin assignment (PLAZA 5.0)
Identifier: 3.12
Parent bin: Carbohydrate metabolism
Child terms with annotated genes: Carbohydrate metabolism > plastidial glycolysis > ATP-dependent phosphofructokinase (1); Carbohydrate metabolism > plastidial glycolysis > fructose-1,6-bisphosphate aldolase (4); Carbohydrate metabolism > plastidial glycolysis > triosephosphate isomerase (1); Carbohydrate metabolism > plastidial glycolysis > glyceraldehyde 3-phosphate dehydrogenase (2); Carbohydrate metabolism > plastidial glycolysis > phosphoglycerate kinase (1); Carbohydrate metabolism > plastidial glycolysis > phosphoglycerate mutase (3); Carbohydrate metabolism > plastidial glycolysis > enolase (2); Carbohydrate metabolism > plastidial glycolysis > pyruvate kinase (4)

Carbohydrate metabolism > plastidial glycolysis > ATP-dependent phosphofructokinase (1):
- MSTRG.23367

Carbohydrate metabolism > plastidial glycolysis > fructose-1,6-bisphosphate aldolase (4):
MSTRG.5422, MSTRG.20042, MSTRG.2204, MSTRG.13562

Carbohydrate metabolism > plastidial glycolysis > triosephosphate isomerase (1):
MSTRG.5428

Carbohydrate metabolism > plastidial glycolysis > glyceraldehyde 3-phosphate dehydrogenase (2):
MSTRG.14560 MSTRG.16096

Carbohydrate metabolism > plastidial glycolysis > phosphoglycerate kinase (1):
- MSTRG.13080

Carbohydrate metabolism > plastidial glycolysis > phosphoglycerate mutase (3):
MSTRG.23331, MSTRG.24473, MSTRG.22137

Carbohydrate metabolism > plastidial glycolysis > enolase (2):
MSTRG.4500, MSTRG.9573

Carbohydrate metabolism > plastidial glycolysis > pyruvate kinase (4):
MSTRG.1974, MSTRG.27058, MSTRG.9942, MSTRG.8690
